A KEGG organism pathway
Organism: Leptosomus discolor (cuckoo roller) (Eukaryotes > Animals > Birds > other Telluraves)
The steps and any description are KEGG's general ones. This genome's genes are matched to them by orthology.

[Genes]
CXADR (104344168): coxsackievirus and adenovirus receptor [K06788]
CD80 (104344373): T-lymphocyte activation antigen CD80-like [K05412]
CD86 (104350746): T-lymphocyte activation antigen CD86-like [K05413]

This pathway is Virion - Adenovirus - Leptosomus discolor (cuckoo roller).
KEGG pathway ldi03267
Class: Genetic Information Processing > Information processing in viruses
